Terpenoid backbone biosynthesis in Mycobacterium nebraskense
Subsystem of 244292.6 (emmamglass/ProbioticsAndWomensHealth), a genome-scale metabolic model of Mycobacterium nebraskense. It holds 18 reactions and 15 genes.
The model file names no subsystems; reactions are grouped by the subsystem or pathway that their identifiers have in BiGG, VMH, KEGG or MetaCyc, so a group may be only a fragment of its pathway.
The model names genes by KEGG entries, such as psim:KR76_10670. These are probably homologs, not this organism's own genes.

reaction | equation | compartment | EC | gene rule | PMID
1-Deoxy-D-xylulose-5-phosphate isomeroreductase | 2-C-methyl-D-erythritol4-phosphate + NADP ⇌ 1-deoxy-D-xylulose5-phosphate + NADPH + H+ | cytosol | 1.1.1.267 | psim:KR76_10670 or mmal:CKJ54_16815 | -
2-C-methyl-D-erythritol 2,4-cyclodiphosphate synthase | 2-C-methyl-D-erythritol2-4-cyclodiphosphate + CMP → 2-phospho-4--cytidine5-diphospho-2-C-methyl-D-erythritol | cytosol | 4.6.1.12 | mid:MIP_00913 | -
Cdp-Me Kinase | 4--cytidine5-diphospho-2-C-methyl-D-erythritol + ATP ⇌ ADP + H+ + 2-phospho-4--cytidine5-diphospho-2-C-methyl-D-erythritol | cytosol | 2.7.1.148 | mchi:AN480_06325 | -
Protein-S Isoprenylcysteine O-Methyltransferase | Protein C-terminal S-farnesyl-L-cysteine + S-Adenosyl-L-methionine ⇌ Protein C-terminal S-farnesyl-L-cysteine methyl ester + S-Adenosyl-homocysteine | cytosol | 2.1.1.100 | xom:XOO0023 or xtn:FD63_00170 | -
(E)-4-hydroxy-3-methylbut-2-en-1-yl-diphosphate:oxidized ferredoxin | 2 H+ + 2-C-methyl-D-erythritol2-4-cyclodiphosphate + 2 Reducedferredoxin ⇌ H2O + 1-Hydroxy-2-methyl-2-butenyl 4-diphosphate + 2 Oxidizedferredoxin | cytosol | 1.17.7.1 | mmal:CKJ54_16805 | -
(E)-4-hydroxy-3-methylbut-2-en-1-yl diphosphate reductase | 1-Hydroxy-2-methyl-2-butenyl 4-diphosphate + NADH + H+ → H2O + NAD + DMAPP | cytosol | 1.17.1.2 | mtho:MOTHE_c13140 or mfj:MFLOJ_47490 | -
(2E,6E)-farnesyl diphosphate synthetase | DMAPP + Isopentenyldiphosphate → PPi + H+ + Geranyldiphosphate | cytosol | 2.5.1.1 | mid:MIP_05613 or mav:MAV_2321 | -
(2E,6E)-farnesyl diphosphate synthase | Isopentenyldiphosphate + Geranyldiphosphate → Farnesyldiphosphate + PPi + H+ | cytosol | 2.5.1.10 | mid:MIP_05613 or mav:MAV_2321 | -
Trans,Trans-Farnesyl-Diphosphate:Isopentenyl-Diphosphate Farnesyltranstransferase | Isopentenyldiphosphate + Farnesyldiphosphate → Geranylgeranyl diphosphate + PPi + H+ | cytosol | 2.5.1.29 | mid:MIP_05613 or mav:MAV_2321 | -
Heppp Synthase | 4 Isopentenyldiphosphate + Farnesyldiphosphate → all-trans-Heptaprenyl diphosphate + 4 PPi + 4 H+ | cytosol | 2.5.1.30 | mit:OCO_44650 | -
Undecaprenyl diphosphate synthase | 8 Isopentenyldiphosphate + Farnesyldiphosphate → 8 PPi + 8 H+ + Bactoprenyl diphosphate | cytosol | 2.5.1.31 | - | -
Z-farnesyl diphosphate synthase | Isopentenyldiphosphate + Geranyldiphosphate → PPi + H+ + (2Z,6E)-Farnesyl diphosphate | cytosol | 2.5.1.68 | mchi:AN480_06670 | -
(2Z,6E)-farnesyl-diphosphate:isopentenyl-diphosphate farnesylcistransferase (adding 7 isopentenyl units) | (2Z,6E)-Farnesyl diphosphate + 7 Isopentenyldiphosphate → (2Z,6Z,10Z,14Z,18Z,22Z,26Z,30Z,34E)-Decaprenyl diphosphate + 7 PPi + 7 H+ | cytosol | 2.5.1.86 | mav:MAV_2034 | -
Isopentenylpyrophosphate Isomerase | Isopentenyldiphosphate ⇌ DMAPP | cytosol | 5.3.3.2 | myo:OEM_37830 | -
(E)-4-hydroxy-3-methylbut-2-en-1-yl diphosphate reductase | NADPH + H+ + 1-Hydroxy-2-methyl-2-butenyl 4-diphosphate → H2O + NADP + Isopentenyldiphosphate | cytosol | 1.17.1.2 | mtho:MOTHE_c13140 or mfj:MFLOJ_47490 | -
Isopentenyl Phosphate Kinase | ATP + H+ + Isopentenyl phosphate ⇌ ADP + Isopentenyldiphosphate | cytosol | 2.7.4.-, 2.7.4.26 | - | -
ATP:(R)-mevalonate 5-phosphotransferase | Mevalonic acid + ATP ⇌ 5-phosphomevalonate + ADP + H+ | cytosol | 2.7.1.36 | - | -
(R)-Mevalonate:NADP+ oxidoreductase (CoA acylating) | 2 NADP + CoA + Mevalonic acid ⇌ 2 NADPH + 2 H+ + HMG-CoA | cytosol | 1.1.1.34 | - | -